Organism: Allium sativum
Source: MapMan bin assignment (PLAZA 5.0)

Subunit alpha (3):
Asa4G02860 Asa0G04604 Asa7G04886

Subunit beta (2):
Asa1G00237 Asa6G04847

MapMan bin: RNA biosynthesis > RNA polymerase II-dependent transcription > transcription initiation > TFIIe basal transcription factor heterodimer
Identifier: 15.3.3.3
Parent bin: RNA biosynthesis > RNA polymerase II-dependent transcription > transcription initiation
Child terms with annotated genes: RNA biosynthesis > RNA polymerase II-dependent transcription > transcription initiation > TFIIe basal transcription factor heterodimer > subunit alpha (3); RNA biosynthesis > RNA polymerase II-dependent transcription > transcription initiation > TFIIe basal transcription factor heterodimer > subunit beta (2)
